Efferocytosis - Quillaja saponaria (soapbark tree)
KEGG pathway qsa04148
Organism: Quillaja saponaria (soapbark tree) (Eukaryotes > Plants > Eudicots > Quillaja family)
The steps and any description are KEGG's general ones. This genome's genes are matched to them by orthology.
Class: Cellular Processes > Transport and catabolism

## Interactions and regulation (reference wiring, genes placed by orthology)
* Key: -> activation, -| inhibition, => induced expression, =| repressed expression, --- binding, -+- dissociation, ..> indirect effect, -/- lost interaction, ... state change.
* O6P43_016458 [DRS2] group (O6P43_016458 [DRS2], O6P43_025377 [DRS2], O6P43_026360 [DRS2], O6P43_029793 [DRS2], O6P43_033088 [DRS2]) --- O6P43_001262 [TMEM30] group (O6P43_001262 [TMEM30], O6P43_029406 [TMEM30], O6P43_013007 [TMEM30], O6P43_020530 [TMEM30])
* O6P43_016458 [DRS2] group ... Phosphatidylserine
* O6P43_007852 [MAP2K1]/O6P43_003950 [MAP2K1] phosphorylates O6P43_028315 [ERK]
* O6P43_028315 [ERK] => O6P43_015971 [ATP2A] (indirect effect)
* O6P43_007937 [RAB5B] group (O6P43_007937 [RAB5B], O6P43_018131 [RAB5C], O6P43_027791 [RAB5C], O6P43_020522 [RAB5C], O6P43_014220 [RAB5C]) --- O6P43_026703 [VPS3] group (O6P43_026703 [VPS3], O6P43_018522 [VPS8], O6P43_020728 [VPS11], O6P43_014479 [VPS11], O6P43_021065 [VPS16], O6P43_028757 [VPS18], O6P43_008673 [VPS33A])
* S-Adenosyl-L-methionine -> O6P43_007501 [DNMT3]/O6P43_011100 [DNMT3]
* O6P43_007501 [DNMT3]/O6P43_011100 [DNMT3] -| O6P43_020773 [DUSP2S]/O6P43_014516 [DUSP2S] (indirect effect)
* O6P43_020773 [DUSP2S]/O6P43_014516 [DUSP2S] -| O6P43_028315 [ERK]
* O6P43_024720 [PQLC2]/O6P43_006263 [PQLC2]/O6P43_033756 [PQLC2] ... L-Arginine
* O6P43_020728 [VPS11] group (O6P43_020728 [VPS11], O6P43_014479 [VPS11], O6P43_021065 [VPS16], O6P43_028757 [VPS18], O6P43_008673 [VPS33A], O6P43_024759 [VPS39], O6P43_028453 [VPS41]) --- O6P43_008045 [RAB7A] group (O6P43_008045 [RAB7A], O6P43_018151 [RAB7A], O6P43_027766 [RAB7A], O6P43_001912 [RAB7A], O6P43_011606 [RAB7A], O6P43_004135 [RAB7A], O6P43_023295 [RAB7A])

## Genes
* O6P43_012569: sphingosine kinase 1 [K04718; EC 2.7.1.91]
* O6P43_031775: Sphingosine kinase 1 [K04718; EC 2.7.1.91]
* O6P43_028315: Mitogen-activated protein kinase [K04371; EC 2.7.11.24]
* O6P43_007852: Protein kinase [K04368; EC 2.7.12.2]
* O6P43_003950: Protein kinase [K04368; EC 2.7.12.2]
* O6P43_007501: putative Tudor/PWWP/MBT superfamily protein [K17398; EC 2.1.1.37]
* O6P43_011100: PWWP protein [K17398; EC 2.1.1.37]
* O6P43_015971: Calcium-transporting ATPase [K05853; EC 7.2.2.10]
* O6P43_020773: protein-tyrosine-phosphatase IBR5-like [K04459; EC 3.1.3.16, 3.1.3.48]
* O6P43_014516: Protein-tyrosine-phosphatase [K04459; EC 3.1.3.16, 3.1.3.48]
* O6P43_016458: Phospholipid-transporting ATPase [K14802; EC 7.6.2.1]
* O6P43_025377: Phospholipid-transporting ATPase [K14802; EC 7.6.2.1]
* O6P43_026360: Phospholipid-transporting ATPase [K14802; EC 7.6.2.1]
* O6P43_029793: Phospholipid-transporting ATPase [K14802; EC 7.6.2.1]
* O6P43_033088: Phospholipid-transporting ATPase [K14802; EC 7.6.2.1]
* O6P43_001262: ALA-interacting subunit [K26935]
* O6P43_029406: ALA-interacting subunit [K26935]
* O6P43_013007: ALA-interacting subunit [K26935]
* O6P43_020530: ALA-interacting subunit [K26935]
* O6P43_007906: Rac-like GTP-binding protein [K04392]
* O6P43_017281: Rac-like GTP-binding protein [K04392]
* O6P43_017283: Rac-like GTP-binding protein [K04392]
* O6P43_024895: Rac-like GTP-binding protein [K04392]
* O6P43_026864: Rac-like GTP-binding protein [K04392]
* O6P43_000793: Rac-like GTP-binding protein [K04392]
* O6P43_018701: Rac-like GTP-binding protein [K04392]
* O6P43_002121: Rac-like GTP-binding protein [K04392]
* O6P43_011457: Rac-like GTP-binding protein [K04392]
* O6P43_012709: Rac-like GTP-binding protein [K04392]
* O6P43_004008: Rac-like GTP-binding protein [K04392]
* O6P43_030900: Rac-like GTP-binding protein [K04392]
* O6P43_022739: Rac-like GTP-binding protein [K04392]
* O6P43_016291: Rac-like GTP-binding protein [K04392]
* O6P43_033588: Rac-like GTP-binding protein [K04392]
* O6P43_007433: Calreticulin [K08057]
* O6P43_007776: Calreticulin [K08057]
* O6P43_000054: Calreticulin [K08057]
* O6P43_011040: Calreticulin [K08057]
* O6P43_007937: Ras-related protein [K07888]
* O6P43_018131: Ras-related protein [K07889]
* O6P43_027791: Ras-related protein [K07889]
* O6P43_020522: Ras-related protein [K07889]
* O6P43_014220: Ras-related protein [K07889]
* O6P43_026703: transforming growth factor-beta receptor-associated protein 1 [K20177]
* O6P43_018522: vacuolar protein sorting-associated protein 8-like [K20178]
* O6P43_020728: vacuolar protein sorting 11 [K20179]
* O6P43_014479: vacuolar protein sorting 11 [K20179]
* O6P43_021065: Protein VACUOLELESS1 [K20180]
* O6P43_028757: vacuolar protein sorting-associated protein 18-like [K20181]
* O6P43_008673: Vacuolar protein-sorting-associated protein 33-like protein [K20182]
* O6P43_024759: vam6/Vps39-like protein [K20183]
* O6P43_028453: Vacuolar protein sorting-associated protein 41-like [K20184]
* O6P43_008045: Ras-related protein Rab7 [K07897; EC 3.6.5.2]
* O6P43_018151: Ras-related protein Rab7 [K07897; EC 3.6.5.2]
* O6P43_027766: Ras-related protein Rab7 [K07897; EC 3.6.5.2]
* O6P43_001912: Ras-related protein Rab7 [K07897; EC 3.6.5.2]
* O6P43_011606: Ras-related protein Rab7 [K07897; EC 3.6.5.2]
* O6P43_004135: Ras-related protein Rab7 [K07897; EC 3.6.5.2]
* O6P43_023295: ras-related protein Rab7-like [K07897; EC 3.6.5.2]
* O6P43_024720: PQ-loop repeat family protein / transmembrane family protein [K23678]
* O6P43_006263: PQ-loop repeat family protein / transmembrane family protein [K23678]
* O6P43_033756: PQ-loop repeat family protein / transmembrane family protein [K23678]
* O6P43_017427: arginase [K01476; EC 3.5.3.1]
* O6P43_027072: arginase [K01476; EC 3.5.3.1]
* O6P43_009762: Cytochrome b-c1 complex subunit Rieske, mitochondrial [K00411; EC 7.1.1.8]
* O6P43_020779: Lipase [K01052; EC 3.1.1.13]
* O6P43_031079: Lipase [K01052; EC 3.1.1.13]
* O6P43_014522: Lipase [K01052; EC 3.1.1.13]
* O6P43_014523: Lipase [K01052; EC 3.1.1.13]
